A KEGG organism pathway
Organism: Bombus vosnesenskii (yellow-faced bumblebee) (Eukaryotes > Animals > Insects > Hymenoptera)
Genes are placed on KEGG's reference pathway by orthology. The organism may not use every step.

[Reaction sequence 1]
1) L-Methionine => S-Adenosyl-L-methionine. Orthophosphate + Diphosphate + S-Adenosyl-L-methionine <=> ATP + L-Methionine + H2O (R00177, EC 2.5.1.6). Catalysed by S-adenosylmethionine synthetase: Sam-S (117242186).
2) S-Adenosyl-L-methionine => S-Adenosyl-L-homocysteine. S-Adenosyl-L-methionine + DNA cytosine <=> S-Adenosyl-L-homocysteine + 5-Methylcytosine in DNA (R04858, EC 2.1.1.37). Catalysed by DNA (cytosine-5)-methyltransferase 1: 117230300, Dnmt1a (117239562); DNA (cytosine-5)-methyltransferase 3B: Dnmt3 (117237742).
3) S-Adenosyl-L-homocysteine => L-Homocysteine. S-Adenosyl-L-homocysteine + H2O <=> Adenosine + L-Homocysteine (R00192, EC 3.13.2.1). Catalysed by adenosylhomocysteinase: 117237082, 117237425.
4) L-Serine + L-Homocysteine => L-Cystathionine. L-Serine + L-Homocysteine <=> L-Cystathionine + H2O (R01290, EC 4.2.1.22). Catalysed by cystathionine beta-synthase: Cbs (117231499).

[Reaction sequence 2 (genes listed for only part of it)]
1) L-Methionine => S-Adenosyl-L-methionine. Reaction R00177 (Sam-S), as in step 1 of reaction sequence 1.
2) S-Adenosyl-L-methionine => S-Adenosylmethioninamine. S-Adenosyl-L-methionine + H+ <=> S-Adenosylmethioninamine + CO2 (R00178, EC 4.1.1.50). Catalysed by S-adenosylmethionine decarboxylase: SamDC (117237153).
3) S-Adenosylmethioninamine => 5'-Methylthioadenosine. S-Adenosylmethioninamine + Putrescine <=> 5'-Methylthioadenosine + Spermidine (R01920, EC 2.5.1.16). Catalysed by spermidine synthase: SpdS (117233593).
4) 5'-Methylthioadenosine => 5-Methylthio-D-ribose. Reaction R01401. No gene is listed for this step.
5) 5-Methylthio-D-ribose => S-Methyl-5-thio-D-ribose 1-phosphate. Reaction R04143. No gene is listed for this step.
Alternative to steps 4-5: 5'-Methylthioadenosine => S-Methyl-5-thio-D-ribose 1-phosphate. 5'-Methylthioadenosine + Orthophosphate <=> Adenine + S-Methyl-5-thio-D-ribose 1-phosphate (R01402, EC 2.4.2.28). Catalysed by 5'-methylthioadenosine phosphorylase: 117237214.
6) S-Methyl-5-thio-D-ribose 1-phosphate <=> S-Methyl-5-thio-D-ribulose 1-phosphate (R04420, EC 5.3.1.23). Catalysed by methylthioribose-1-phosphate isomerase: 117234504.
7) S-Methyl-5-thio-D-ribulose 1-phosphate => 2,3-Diketo-5-methylthiopentyl-1-phosphate. S-Methyl-5-thio-D-ribulose 1-phosphate <=> 2,3-Diketo-5-methylthiopentyl-1-phosphate + H2O (R07392, EC 4.2.1.109). Catalysed by methylthioribulose-1-phosphate dehydratase: 117236782.
8) 2,3-Diketo-5-methylthiopentyl-1-phosphate => 2-Hydroxy-3-keto-5-methylthiopentenyl-1-phosphate. Reaction R07393. No gene is listed for this step.
9) 2-Hydroxy-3-keto-5-methylthiopentenyl-1-phosphate => 1,2-Dihydroxy-5-(methylthio)pent-1-en-3-one. Reaction R07394. No gene is listed for this step.
10) 1,2-Dihydroxy-5-(methylthio)pent-1-en-3-one => 4-Methylthio-2-oxobutanoic acid. 1,2-Dihydroxy-5-(methylthio)pent-1-en-3-one + Oxygen <=> 4-Methylthio-2-oxobutanoic acid + Formate (R07364, EC 1.13.11.54). Catalysed by 1,2-dihydroxy-3-keto-5-methylthiopentene dioxygenase: Adi1 (117230706).
11) 4-Methylthio-2-oxobutanoic acid => L-Methionine. 4-Methylthio-2-oxobutanoic acid + L-Glutamate <=> L-Methionine + 2-Oxoglutarate (R07396, EC 2.6.1.5). Catalysed by tyrosine aminotransferase: Tat (117242858).

[Further reactions]
L-Cystathionine => L-Homocysteine. L-Cystathionine + H2O <=> L-Homocysteine + Ammonia + Pyruvate (R01286, EC 4.4.1.13). Catalysed by kynurenine---oxoglutarate transaminase / cysteine-S-conjugate beta-lyase / glutamine---phenylpyruvate transaminase: Kyat (117237489).
L-Cystathionine <=> L-Cysteine. L-Cystathionine + H2O <=> L-Cysteine + Ammonia + 2-Oxobutanoate (R01001, EC 4.4.1.1). Catalysed by cystathionine gamma-lyase: Cth (117232244).
S-Adenosyl-L-methionine => S-Adenosyl-L-homocysteine. S-Adenosyl-L-methionine + Glycine <=> S-Adenosyl-L-homocysteine + Sarcosine (R00367, EC 2.1.1.20). Catalysed by glycine N-methyltransferase: Gnmt (117231350).
S-Adenosylmethioninamine => 5'-Methylthioadenosine. S-Adenosylmethioninamine + Spermidine <=> 5'-Methylthioadenosine + Spermine (R02869, EC 2.5.1.22). Catalysed by spermine synthase: Sms (117237102).
1,2-Dihydroxy-5-(methylthio)pent-1-en-3-one => 3-(Methylthio)propanoate. 1,2-Dihydroxy-5-(methylthio)pent-1-en-3-one + Oxygen <=> 3-(Methylthio)propanoate + Formate + CO (R07363, EC 1.13.11.53). Catalysed by 1,2-dihydroxy-3-keto-5-methylthiopentene dioxygenase: Adi1.
L-Homocysteine => L-Methionine. S-Methyl-L-methionine + L-Homocysteine <=> 2 L-Methionine (R11063, EC 2.1.1.10). Catalysed by homocysteine S-methyltransferase: 117240598, 117240601.
2-Oxobutanoate <=> (S)-2-Aminobutanoate. (S)-2-Aminobutanoate + 2-Oxoglutarate <=> 2-Oxobutanoate + L-Glutamate (R10991, EC 2.6.1.42). Catalysed by branched-chain amino acid aminotransferase: Bcat (117233318).
(S)-2-Aminobutanoate => gamma-L-Glutamyl-L-2-aminobutyrate. ATP + L-Glutamate + (S)-2-Aminobutanoate <=> ADP + Orthophosphate + gamma-L-Glutamyl-L-2-aminobutyrate (R10993, EC 6.3.2.2). Catalysed by glutamate---cysteine ligase catalytic subunit: Gclc (117233681); glutamate---cysteine ligase regulatory subunit: Gclm (117238706).
gamma-L-Glutamyl-L-2-aminobutyrate => Ophthalmate. ATP + gamma-L-Glutamyl-L-2-aminobutyrate + Glycine <=> ADP + Orthophosphate + Ophthalmate (R10994, EC 6.3.2.3). Catalysed by glutathione synthase: 117235755, 117239366.
2-Oxobutanoate <=> (S)-2-Aminobutanoate. L-Alanine + 2-Oxobutanoate <=> Pyruvate + (S)-2-Aminobutanoate (R10992, EC 2.6.1.44). Catalysed by alanine-glyoxylate transaminase / (R)-3-amino-2-methylpropionate-pyruvate transaminase: 117236331.
L-Cysteine <=> Pyruvate. L-Cysteine + H2O <=> Hydrogen sulfide + Pyruvate + Ammonia (R00782, EC 4.4.1.1, 4.4.1.13). Catalysed by kynurenine---oxoglutarate transaminase / cysteine-S-conjugate beta-lyase / glutamine---phenylpyruvate transaminase: Kyat; cystathionine gamma-lyase: Cth.
L-Cysteine => 3-Sulfino-L-alanine. L-Cysteine + Oxygen <=> 3-Sulfino-L-alanine (R00893, EC 1.13.11.20). Catalysed by cysteine dioxygenase: 117231569.
3-Sulfino-L-alanine => 3-Sulfinylpyruvate. 3-Sulfino-L-alanine + 2-Oxoglutarate <=> 3-Sulfinylpyruvate + L-Glutamate (R02619, EC 2.6.1.1). Catalysed by aspartate aminotransferase, cytoplasmic: Got1 (117230654); aspartate aminotransferase, mitochondrial: Got2 (117237467).
Mercaptopyruvate => 3-Mercaptolactate. 3-Mercaptolactate + NAD+ <=> Mercaptopyruvate + NADH + H+ (R03104, EC 1.1.1.27). Catalysed by L-lactate dehydrogenase: 117235077, 117235078, 117235173, 117235192.
L-Cysteine <=> Mercaptopyruvate. L-Cysteine + 2-Oxoglutarate <=> Mercaptopyruvate + Glutamate (R00896, EC 2.6.1.1). Catalysed by aspartate aminotransferase, cytoplasmic: Got1; aspartate aminotransferase, mitochondrial: Got2.
L-Cysteate <=> 3-Sulfopyruvate. L-Cysteate + 2-Oxoglutarate <=> 3-Sulfopyruvate + L-Glutamate (R02433, EC 2.6.1.1). Catalysed by aspartate aminotransferase, cytoplasmic: Got1; aspartate aminotransferase, mitochondrial: Got2.
L-Cystine => Thiocysteine. L-Cystine + H2O <=> Pyruvate + Ammonia + Thiocysteine (R02408, EC 4.4.1.1, 4.4.1.13). Catalysed by kynurenine---oxoglutarate transaminase / cysteine-S-conjugate beta-lyase / glutamine---phenylpyruvate transaminase: Kyat; cystathionine gamma-lyase: Cth.
O-Phospho-L-serine <=> 3-Phosphonooxypyruvate. O-Phospho-L-serine + 2-Oxoglutarate <=> 3-Phosphonooxypyruvate + L-Glutamate (R04173, EC 2.6.1.52). Catalysed by phosphoserine aminotransferase: 117232382.
3-Phosphonooxypyruvate <=> 3-Phospho-D-glycerate. 3-Phospho-D-glycerate + NAD+ <=> 3-Phosphonooxypyruvate + NADH + H+ (R01513, EC 1.1.1.95). Catalysed by D-3-phosphoglycerate dehydrogenase / 2-oxoglutarate reductase: 117240657.
(2R)-3-Sulfolactate <=> 3-Sulfopyruvate. (2R)-3-Sulfolactate + NAD+ <=> 3-Sulfopyruvate + NADH + H+ (R07136, EC 1.1.1.37). Catalysed by malate dehydrogenase: Mdh1 (117232345), 117232922; malate dehydrogenase: Mdh2 (117232774), 117237257, 117237951.

The pathway described above: Cysteine and methionine metabolism - Bombus vosnesenskii (yellow-faced bumblebee)
KEGG pathway bvk00270
Class: Metabolism > Amino acid metabolism

[Modules complete in this genome]
Methionine degradation (M00035)
Cysteine biosynthesis, homocysteine + serine => cysteine (M00338)
